Pyrimidine degradation in Fervidibacillus albus MEBiC13591

Genome GCF_026547225.1 (Bacilli); 7 of 7 orthologous groups present.

- SsuD, Pyrimidine monooxygenase RutA (COG2141; EC 1.14.99.46): OE104_RS01595 (WP_275417848.1, 334 aa), OE104_RS11430 (WP_275416969.1, 437 aa)
  (1) uracil + FMNH2 + NADH + O2 = (Z)-3-ureidoacrylate + FMN + NAD(+) + H2O + H(+). (2) thymine + FMNH2 + NADH + O2 = (Z)-2-methylureidoacrylate + FMN + NAD(+) + H2O + H(+)
- PncA, Ureidoacrylate amidohydrolase (COG1335; EC 3.5.1.110): OE104_RS06915 (WP_275418847.1, 301 aa)
  (1) (Z)-3-ureidoacrylate + H2O + H(+) = (Z)-3-aminoacrylate + NH4(+) + CO2. (2) (Z)-2-methylureidoacrylate + H2O + H(+) = (Z)-2-methylaminoacrylate + NH4(+) + CO2
- RidA, Enamine deaminase RidA (COG0251; EC 3.5.99.10): OE104_RS13255 (WP_275417267.1, 126 aa)
  (1) 2-iminobutanoate + H2O = 2-oxobutanoate + NH4(+). (2) 2-iminopropanoate + H2O = pyruvate + NH4(+)
- NfnB, Malonic semialdehyde reductase (COG0778; EC 1.1.1.298): OE104_RS09700 (WP_275416664.1, 222 aa), OE104_RS10130 (WP_275416744.1, 244 aa), OE104_RS10810 (WP_275416863.1, 211 aa), OE104_RS11150 (WP_275416925.1, 288 aa)
  3-hydroxypropanoate + NADP(+) = 3-oxopropanoate + NADPH + H(+)
- YdfG, 3-hydroxy acid dehydrogenase (COG4221; 1.1.1.298;EC 1.1.1.381): OE104_RS07945 (WP_275416356.1, 75 aa)
  3-hydroxypropanoate + NADP(+) = 3-oxopropanoate + NADPH + H(+); L-allo-threonine + NADP(+) = aminoacetone + CO2 + NADPH
- RutF, NADH-flavin reductase (COG1853; EC 1.5.1.42): OE104_RS06440 (WP_275418760.1, 158 aa), OE104_RS07650 (WP_275418978.1, 159 aa)
  FMNH2 + NAD(+) = FMN + NADH + 2 H(+)
- UraA, Xanthine/uracil permease (COG2233): OE104_RS07215 (WP_275418903.1, 436 aa), OE104_RS13840 (WP_275417373.1, 426 aa)
